D-alanine biosynthesis in Rhodovulum bhavnagarense

Class: Amino-acid biosynthesis. Proteins placed by automatic annotation (unreviewed entries).

Sub-pathway: D-alanine from L-alanine
Step 1 of 1: alanine racemase (EC 5.1.1.1). Genes: EV663_101486 (A0A4R2RK96)
  L-alanine = D-alanine [RHEA:20249]
